One subsystem of AGORA2 Bacteroides dorei CL02T00C15, a genome-scale metabolic model of Bacteroides dorei CL02T00C15, version 2.01: 7 reactions and 19 genes.

1. UDP-apiose:apigenin 7-O-beta-D-glucoside 2-O-beta-D-apiofuranosyltransferase
   Apigenin 7-O-beta-D-glucoside + UDP-apiose <-> Apigenin 7-O-[beta-D-apiosyl-(1->2)-beta-D-glucoside] + H+ + UDP  (cytosol)
   Genes: HMPREF1063_RS07750

2. arabinotriose arabinosidase, periplasmatic
   Arabinotriose + 2 H2O -> 3 L-arabinose  (periplasm)

3. ATP:L-arabinose 1-phosphotransferase
   L-arabinose + ATP <-> ADP + beta-L-Arabinose 1-phosphate  (cytosol)
   Genes: WP_007848780.1 or HMPREF1063_RS08170

4. a-galactosidase (melibiose), EC 3.2.1.22
   H2O + Melibiose -> D-Galactose + D-glucose  (cytosol)
   Genes: WP_007841102.1 or HMPREF1063_RS09295 or HMPREF1063_RS18395 or WP_007848348.1 or HMPREF1063_RS09260 or WP_007848345.1

5. a-galactosidase (stachyose), EC 3.2.1.22
   H2O + Stachyose <-> D-Galactose + Raffinose  (cytosol)
   Genes: HMPREF1063_RS09260 or WP_007848345.1 or WP_007841102.1 or WP_007848348.1 or HMPREF1063_RS18395 or HMPREF1063_RS09295

6. Raffinose galactohydrolase, EC 3.2.1.22
   H2O + Raffinose -> D-Galactose + Sucrose  (cytosol)
   Genes: WP_007848348.1 or HMPREF1063_RS18395 or HMPREF1063_RS09295 or WP_007841102.1 or WP_007848345.1 or HMPREF1063_RS09260

7. sucrose hydrolyzing enzyme, EC 3.2.1.26
   H2O + Sucrose -> D-Fructose + D-glucose  (cytosol)
   Genes: GKD17_RS02240 [WP_007836642.1] or HMPREF1063_RS11810 or HMPREF1063_RS17110 or WP_007840100.1 or WP_007845929.1 or WP_007839786.1 or HMPREF1063_RS18290 or HMPREF1063_RS01285 or HMPREF1063_RS10630 or HMPREF1063_RS18915

Genes: HMPREF1063_RS07750, WP_007848780.1, HMPREF1063_RS08170, WP_007841102.1, HMPREF1063_RS09295, HMPREF1063_RS18395, WP_007848348.1, HMPREF1063_RS09260, WP_007848345.1, GKD17_RS02240, HMPREF1063_RS11810, HMPREF1063_RS17110, WP_007840100.1, WP_007845929.1, WP_007839786.1, HMPREF1063_RS18290, HMPREF1063_RS01285, HMPREF1063_RS10630, HMPREF1063_RS18915

Subsystem: Plant polysaccharide degradation